Carbohydrates and related molecules in Vulgatibacter incomptus DSM 27710
Subsystem of EMBL GEMs Vulgatibacter incomptus DSM 27710, a genome-scale metabolic model of Vulgatibacter incomptus DSM 27710. It holds 6 reactions and 3 genes.
The model file names no subsystems; reactions are grouped by the subsystem or pathway that their identifiers have in BiGG, VMH, KEGG or MetaCyc, so a group may be only a fragment of its pathway.

1. Aldehyde dehydrogenase  propanal  NAD
   H2O + NAD+ + Propanal → 2 H+ + NADH + Propionate (n-C3:0)  (cytosol)
   Genes: WP_050724570.1

2. Aldehyde dehydrogenase  aminoacetaldehyde  NAD
   H2O + NAD+ + Aminoacetaldehyde → Glycine + H+ + NADH  (cytosol)
   Genes: WP_050724570.1

3. Aldehyde dehydrogenase  hexanal  NAD, EC 1.2.1.3, 1.2.1.36, 1.2.1.48
   H2O + NAD+ + Hexanal → 2 H+ + Hexanoate (n-C6:0) + NADH  (cytosol)
   Genes: WP_050724570.1

4. Glyoxalate carboligase, EC 4.1.1.47
   2 Glyoxylate + H+ → CO2 + 2 Hydroxy 3 oxopropanoate  (cytosol)
   Genes: WP_050724710.1

5. 2 hydroxy 3 oxopropionate reductase  NAD, EC 1.1.1, 1.1.1.60
   (R)-Glycerate + NAD+ ⇌ H+ + NADH + 2 Hydroxy 3 oxopropanoate  (cytosol)

6. Tartrate decarboxylase, EC 4.1.1.73
   H+ + L-tartrate → CO2 + (R)-Glycerate  (cytosol)
   Genes: WP_050725796.1